Organism: Arthrobacter yangruifuii. Proteins placed by automatic annotation (unreviewed entries).

Member: cytochrome-c oxidase (EC 7.1.1.9). Genes: ctaD (GD627_01795, A0A5N6MSC1), ctaD (GD627_07815, A0A5N6MTD2)
  4 Fe(II)-[cytochrome c] + O2 + 8 H(+)(in) = 4 Fe(III)-[cytochrome c] + 2 H2O + 4 H(+)(out) [RHEA:11436]

Pathway: oxidative phosphorylation (energy metabolism) in Arthrobacter yangruifuii.
